Thiamine diphosphate biosynthesis in Inquilinus limosus

Class: Cofactor biosynthesis. Proteins placed by automatic annotation (unreviewed entries).

Sub-pathway: thiamine phosphate from 4-amino-2-methyl-5-diphosphomethylpyrimidine and 4-methyl-5-(2-phosphoethyl)-thiazole
Step 1 of 1: thiamine phosphate synthase (EC 2.5.1.3). Genes: thiE (BWR60_09030, A0A211ZQL7)
  2-[(2R,5Z)-2-carboxy-4-methylthiazol-5(2H)-ylidene]ethyl phosphate + 4-amino-2-methyl-5-(diphosphooxymethyl)pyrimidine + 2 H(+) = thiamine phosphate + CO2 + diphosphate [RHEA:47844]
  2-(2-carboxy-4-methylthiazol-5-yl)ethyl phosphate + 4-amino-2-methyl-5-(diphosphooxymethyl)pyrimidine + 2 H(+) = thiamine phosphate + CO2 + diphosphate [RHEA:47848]
  4-methyl-5-(2-phosphooxyethyl)-thiazole + 4-amino-2-methyl-5-(diphosphooxymethyl)pyrimidine + H(+) = thiamine phosphate + diphosphate [RHEA:22328]

Sub-pathway: thiamine diphosphate from thiamine phosphate
Step 1 of 1: thiamine-phosphate kinase (EC 2.7.4.16). Genes: thiL (BWR60_08080, A0A211ZR20)
  thiamine phosphate + ATP = thiamine diphosphate + ADP [RHEA:15913]

Not placed at a step:
Member: phosphomethylpyrimidine synthase (EC 4.1.99.17). Genes: thiC (BWR60_31375, A0A211Z7V2)
  5-amino-1-(5-phospho-beta-D-ribosyl)imidazole + S-adenosyl-L-methionine = 4-amino-2-methyl-5-(phosphooxymethyl)pyrimidine + CO + 5'-deoxyadenosine + formate + L-methionine + 3 H(+) [RHEA:24840]
Member: thiazole synthase (EC 2.8.1.10). Genes: thiG (BWR60_11990, A0A211ZP10)
  [ThiS sulfur-carrier protein]-C-terminal-Gly-aminoethanethioate + 2-iminoacetate + 1-deoxy-D-xylulose 5-phosphate = [ThiS sulfur-carrier protein]-C-terminal Gly-Gly + 2-[(2R,5Z)-2-carboxy-4-methylthiazol-5(2H)-ylidene]ethyl phosphate + 2 H2O + H(+) [RHEA:26297]
Other members. Genes: BWR60_12000 (A0A211ZNX2), BWR60_09025 (A0A211ZQI3)
